MapMan bin: Phytohormone action > auxin > conjugation and degradation
Species: Brachypodium distachyon
Database: MapMan bin assignment (PLAZA 5.0)
Identifier: 11.2.3
Parent bin: Phytohormone action > auxin
Child terms with annotated genes: Phytohormone action > auxin > conjugation and degradation > indole-3-acetic acid-amido synthetase (4); Phytohormone action > auxin > conjugation and degradation > indole-3-acetic acid carboxyl methyltransferase (MES17) (2); Phytohormone action > auxin > conjugation and degradation > indole-3-acetic acid dioxygenase (1)

Phytohormone action > auxin > conjugation and degradation > indole-3-acetic acid-amido synthetase (4):
LOC100824783, LOC100826517, LOC100833271, LOC100841725

Phytohormone action > auxin > conjugation and degradation > indole-3-acetic acid carboxyl methyltransferase (MES17) (2):
LOC100822364, LOC100829953

Phytohormone action > auxin > conjugation and degradation > indole-3-acetic acid dioxygenase (1):
- LOC100840988 (2-oxoglutarate-dependent dioxygenase DAO)
